Galactose metabolism in Bacteroides thetaiotaomicron VPI-5482

Class: Carbohydrate metabolism. Proteins placed by automatic annotation (unreviewed entries).

Member: UDP-glucose 4-epimerase (EC 5.1.3.2). Genes: BT_0623 (Q8AA42)
  UDP-alpha-D-glucose = UDP-alpha-D-galactose [RHEA:22168]
